KDO(2)-lipid A biosynthesis in Ditibartonella apis

Class: Glycolipid biosynthesis. Proteins placed by automatic annotation (unreviewed entries).

Other members. Genes: PEB0149_003610 (A0A1R0F7K7), acpP (PEB0149_005500, A0A1R0F832)
